Glutamine biosynthesis in Pediococcus claussenii ATCC BAA-344

Genome GCF_000237995.1 (Bacilli); 1 of 6 orthologous groups present.

- GlnA, Glutamine synthetase (COG0174; EC 6.3.1.2): PECL_RS05240 (WP_014215553.1, 446 aa)
  L-glutamate + NH4(+) + ATP = L-glutamine + ADP + phosphate + H(+)
Not found in this genome: GdhA (COG0334), GltB1 (COG0067), GltB2 (COG0069), GltB3 (COG0070), GltD (COG0493)
